Organism: Oryza sativa Kitaake
Source: MapMan bin assignment (PLAZA 5.0)

Genes assigned to this bin (1):
- OsKitaake11g099200

MapMan bin: RNA biosynthesis > RNA polymerase III-dependent transcription > TFIIIc transcription factor complex > component TFC4/Tau131
Identifier: 15.4.4.4
Parent bin: RNA biosynthesis > RNA polymerase III-dependent transcription > TFIIIc transcription factor complex
